Ubiquinone biosynthesis in Ascobolus immersus RN42

Class: Cofactor biosynthesis. Proteins placed by automatic annotation (unreviewed entries).

Member: 2-methoxy-6-polyprenyl-1,4-benzoquinol methylase (EC 2.1.1.201). Genes: COQ5 (BJ508DRAFT_224304, A0A3N4IAI1)
  a 2-methoxy-6-(all-trans-polyprenyl)benzene-1,4-diol + S-adenosyl-L-methionine = a 5-methoxy-2-methyl-3-(all-trans-polyprenyl)benzene-1,4-diol + S-adenosyl-L-homocysteine + H(+) [RHEA:28286]
Member: 4-hydroxybenzoate polyprenyltransferase (EC 2.5.1.39). Genes: BJ508DRAFT_327588 (A0A3N4I491)
  an all-trans-polyprenyl diphosphate + 4-hydroxybenzoate = a 4-hydroxy-3-(all-trans-polyprenyl)benzoate + diphosphate [RHEA:44504]
Member: 3-demethoxyubiquinol 3-hydroxylase (EC 1.14.99.60). Genes: COQ7 (BJ508DRAFT_414461, A0A3N4ICP7)
  a 5-methoxy-2-methyl-3-(all-trans-polyprenyl)benzene-1,4-diol + AH2 + O2 = a 3-demethylubiquinol + A + H2O [RHEA:50908]
Member: 4-hydroxy-3-methoxy-5-polyprenylbenzoate decarboxylase (EC 4.1.1.130). Genes: COQ4 (BJ508DRAFT_203554, A0A3N4IML8)
  a 4-hydroxy-3-methoxy-5-(all-trans-polyprenyl)benzoate + H(+) = a 2-methoxy-6-(all-trans-polyprenyl)phenol + CO2 [RHEA:81179]
Member: 4-hydroxy-3-polyprenylbenzoate 5-hydroxylase (EC 1.14.15.45); 2-methoxy-6-polyprenylphenol 4-hydroxylase (EC 1.14.15.46). Genes: COQ6 (BJ508DRAFT_410074, A0A3N4IQY4)
  a 4-hydroxy-3-(all-trans-polyprenyl)benzoate + 2 reduced [2Fe-2S]-[ferredoxin] + O2 + 2 H(+) = a 3,4-dihydroxy-5-(all-trans-polyprenyl)benzoate + 2 oxidized [2Fe-2S]-[ferredoxin] + H2O [RHEA:81195]
  a 2-methoxy-6-(all-trans-polyprenyl)phenol + 2 reduced [2Fe-2S]-[ferredoxin] + O2 + 2 H(+) = a 2-methoxy-6-(all-trans-polyprenyl)benzene-1,4-diol + 2 oxidized [2Fe-2S]-[ferredoxin] + H2O [RHEA:81183]
Other members. Genes: BJ508DRAFT_37486 (A0A3N4IE15)
